# Oocyte meiosis - Numida meleagris (helmeted guineafowl)
KEGG pathway nmel04114
Organism: Numida meleagris (helmeted guineafowl) (Eukaryotes > Animals > Birds > Galliformes)
Genes are placed on KEGG's reference pathway by orthology. The organism may not use every step.
Class: Cellular Processes > Cell growth and death

Interactions and regulation (reference wiring, genes placed by orthology):
- INS activates IGF1R.
- IGF1 activates IGF1R.
- Progesterone is linked to PGR, AR and AURKA (relation type not given).
- AURKA activates CPEB2 group (CPEB2, CPEB3, CPEB1, CPEB4) by phosphorylation.
- PLK1 activates CPEB2 group by phosphorylation.
- MOS activates MAP2K1 by phosphorylation.
- MAP2K1 activates MAPK1 by phosphorylation.
- MAPK1 activates RPS6KA1 group (RPS6KA1, RPS6KA2, RPS6KA6, RPS6KA3) by phosphorylation.
- RPS6KA1 group activates BUB1 by phosphorylation.
- BUB1 activates MAD2L1/MAD1L1/MAD2L2.
- BUB1 acts indirectly on SGO1.
- MAD2L1/MAD1L1/MAD2L2 inhibits ANAPC1 group (ANAPC1, ANAPC2, CDC27, ANAPC4, ANAPC5, CDC16, ANAPC7, CDC23, ANAPC10, ANAPC11, CDC26, ANAPC13, ANAPC15, ANAPC16) by phosphorylation.
- SGO1 binds the complex of PPP2R5D group (PPP2R5D, PPP2R5A, PPP2R5E, PPP2R5C) + PPP2CB/PPP2CA/110391774 [PPP2R1].
- CALM2 group (CALM2, CALM1, CALML4, 110392216 [CALM]) activates PPP3CA group (PPP3CA, PPP3CB, PPP3R1, 110391318 [PPP3C]) and CAMK2B group (CAMK2B, CAMK2D, CAMK2G, CAMK2A).
- PPP3CA group activates the complex of ANAPC1 group + CDC20 by dephosphorylation.
- The complex of ANAPC1 group + CDC20 inhibits PTTG1 and CCNB1 by ubiquitination.
- PTTG1 inhibits ESPL1.
- CAMK2B group inhibits FBXO43 by phosphorylation.
- FBXO43 inhibits CDC20.
- The complex of RBX1/CUL1/SKP1 + BTRC/FBXW11 inhibits FBXO5.
- FBXO5 inhibits CDC20.
- The complex of RBX1/CUL1/SKP1 + BTRC/FBXW11 inhibits FBXO43.
- The complex of CCNE2/CCNE1 + CDK2 inhibits ANAPC1 group by phosphorylation.
- PPP2CB/PPP2CA/110391774 [PPP2R1] activates FBXO43 by dephosphorylation.
- PLK1 inhibits FBXO43 by phosphorylation.
- The complex of RBX1/CUL1/SKP1 + BTRC/FBXW11 inhibits FBXO43.
- The complex of ANAPC1 group + CDC20 inhibits CCNB2 by ubiquitination.
- The complex of CDK1 + CCNB2 activates SLK and CPEB2 group by phosphorylation.
- SLK activates PLK1 by phosphorylation.
- The complex of ANAPC1 group + CDC20 inhibits CCNB2 and PTTG1 by ubiquitination.
- The complex of CCNB1 + CDK1 inhibits FBXO43 by phosphorylation.

Genes:
- INS (110400779): insulin [K04526]
- IGF1 (110393921): insulin-like growth factor I isoform X1 [K05459]
- IGF1R (110403525): insulin-like growth factor 1 receptor isoform X1 [K05087; EC 2.7.10.1]
- PGR (110390092): progesterone receptor isoform X1 [K08556]
- AR (110403084): androgen receptor [K08557]
- ADCY1 (110390836): adenylate cyclase type 1 [K08041; EC 4.6.1.1]
- ADCY2 (110394300): adenylate cyclase type 2 [K08042; EC 4.6.1.1]
- ADCY3 (110395965): adenylate cyclase type 3 isoform X1 [K08043; EC 4.6.1.1]
- ADCY5 (110399200): adenylate cyclase type 5 isoform X1 [K08045; EC 4.6.1.1]
- ADCY7 (110404374): adenylate cyclase type 7 isoform X1 [K08047; EC 4.6.1.1]
- ADCY8 (110394336): adenylate cyclase type 8 isoform X1 [K08048; EC 4.6.1.1]
- ADCY9 (110405807): adenylate cyclase type 9 isoform X1 [K08049; EC 4.6.1.1]
- PRKACB (110402971): cAMP-dependent protein kinase catalytic subunit beta isoform X1 [K04345; EC 2.7.11.11]
- AURKA (110408471): aurora kinase [K11481; EC 2.7.11.1]
- CPEB2 (110397546): cytoplasmic polyadenylation element-binding protein 2 isoform X1 [K02602]
- CPEB3 (110399871): cytoplasmic polyadenylation element-binding protein 3 isoform X1 [K02602]
- CPEB1 (110403490): cytoplasmic polyadenylation element-binding protein 1 isoform X1 [K02602]
- CPEB4 (110405565): cytoplasmic polyadenylation element-binding protein 4 [K02602]
- MOS (110393828): proto-oncogene serine/threonine-protein kinase mos [K04367; EC 2.7.11.1]
- MAP2K1 (110404031): dual specificity mitogen-activated protein kinase kinase 1 [K04368; EC 2.7.12.2]
- MAPK1 (110406180): mitogen-activated protein kinase 1 isoform X1 [K04371; EC 2.7.11.24]
- RPS6KA1 (110387249): ribosomal protein S6 kinase alpha-1 isoform X1 [K04373; EC 2.7.11.1]
- RPS6KA2 (110396587): ribosomal protein S6 kinase alpha-2 [K04373; EC 2.7.11.1]
- RPS6KA6 (110403062): ribosomal protein S6 kinase alpha-6 isoform X1 [K04373; EC 2.7.11.1]
- RPS6KA3 (110404597): ribosomal protein S6 kinase alpha-3 isoform X1 [K04373; EC 2.7.11.1]
- YWHAZ (110393420): 14-3-3 protein zeta/delta [K16197]
- YWHAQ (110395715): 14-3-3 protein theta [K16197]
- YWHAB (110408162): 14-3-3 protein beta/alpha [K16197]
- YWHAE (110407620): 14-3-3 protein epsilon [K06630]
- YWHAH (110406406): 14-3-3 protein eta [K16198]
- YWHAG (110407707): 14-3-3 protein gamma isoform X1 [K16198]
- SPDYA (110396253): speedy protein [K08694]
- CDK1 (110400329): cyclin-dependent kinase 1 [K02087; EC 2.7.11.22, 2.7.11.23]
- CDK2 (110389218): cyclin-dependent kinase 2 [K02206; EC 2.7.11.22]
- MAPK13 (110388127): mitogen-activated protein kinase 13 [K04441; EC 2.7.11.24]
- MAPK14 (110388128): mitogen-activated protein kinase 14 isoform X1 [K04441; EC 2.7.11.24]
- 110392503: mitogen-activated protein kinase 11 [K04441; EC 2.7.11.24]
- 110392504: mitogen-activated protein kinase 12-like isoform X1 [K04441; EC 2.7.11.24]
- PPP1CB (110396314): serine/threonine-protein phosphatase PP1-beta catalytic subunit isoform X1 [K06269; EC 3.1.3.16]
- PPP1CA (110400859): serine/threonine-protein phosphatase PP1-alpha catalytic subunit [K06269; EC 3.1.3.16]
- PPP1CC (110406337): serine/threonine-protein phosphatase PP1-gamma catalytic subunit [K06269; EC 3.1.3.16]
- SLK (110399184): STE20-like serine/threonine-protein kinase isoform X1 [K08836; EC 2.7.11.1]
- PLK1 (110405608): serine/threonine-protein kinase PLK1 [K06631; EC 2.7.11.21]
- CCNB2 (110403959): G2/mitotic-specific cyclin-B2 isoform X1 [K21770]
- RBX1 (110392307): E3 ubiquitin-protein ligase RBX1 [K03868; EC 2.3.2.32]
- CUL1 (110390791): cullin-1 isoform X1 [K03347]
- SKP1 (110405291): S-phase kinase-associated protein 1 [K03094]
- BTRC (110399216): F-box/WD repeat-containing protein 1A isoform X1 [K03362]
- FBXW11 (110405169): F-box/WD repeat-containing protein 11 isoform X1 [K03362]
- FBXO5 (110390760): F-box only protein 5 [K10292]
- ANAPC1 (110395943): anaphase-promoting complex subunit 1 isoform X1 [K03348]
- ANAPC2 (110406763): anaphase-promoting complex subunit 2 [K03349]
- CDC27 (110388480): cell division cycle protein 27 homolog isoform X1 [K03350]
- ANAPC4 (110397538): LOW QUALITY PROTEIN: anaphase-promoting complex subunit 4 [K03351]
- ANAPC5 (110406583): anaphase-promoting complex subunit 5 isoform X1 [K03352]
- CDC16 (110407156): cell division cycle protein 16 homolog [K03353]
- ANAPC7 (110406290): anaphase-promoting complex subunit 7 [K03354]
- CDC23 (110405197): cell division cycle protein 23 homolog isoform X1 [K03355]
- ANAPC10 (110398087): anaphase-promoting complex subunit 10 isoform X1 [K03357]
- ANAPC11 (110407224): anaphase-promoting complex subunit 11 [K03358]
- CDC26 (110407118): anaphase-promoting complex subunit CDC26 [K03359]
- ANAPC13 (110399092): anaphase-promoting complex subunit 13 [K12456]
- ANAPC15 (110391664): anaphase-promoting complex subunit 15 [K25228]
- ANAPC16 (110399444): anaphase-promoting complex subunit 16 isoform X1 [K25229]
- CDC20 (110402574): cell division cycle protein 20 homolog isoform X1 [K03363]
- FBXO43 (110393626): F-box only protein 43 [K10318]
- PTTG1 (110405303): securin [K06635]
- ESPL1 (110390892): separin isoform X1 [K02365; EC 3.4.22.49]
- SMC1B (110397055): structural maintenance of chromosomes protein 1B isoform X1 [K06636]
- SMC3 (110399697): structural maintenance of chromosomes protein 3 [K06669]
- CCNB1 (110389467): G2/mitotic-specific cyclin-B1 [K05868]
- BUB1 (110396348): mitotic checkpoint serine/threonine-protein kinase BUB1 isoform X1 [K02178; EC 2.7.11.1]
- MAD2L1 (110398055): mitotic spindle assembly checkpoint protein MAD2A [K02537]
- MAD2L2 (110387003): mitotic spindle assembly checkpoint protein MAD2B [K13728]
- MAD1L1 (110406085): mitotic spindle assembly checkpoint protein MAD1 isoform X1 [K06679]
- CCNE2 (110393757): G1/S-specific cyclin-E2 isoform X1 [K06626]
- CCNE1 (110404443): G1/S-specific cyclin-E1 [K06626]
- SGO1 (110393036): shugoshin 1 isoform X1 [K11580]
- PPP2R5D (110395842): serine/threonine-protein phosphatase 2A 56 kDa regulatory subunit delta isoform isoform X1 [K11584]
- PPP2R5A (110396648): serine/threonine-protein phosphatase 2A 56 kDa regulatory subunit alpha isoform [K11584]
- PPP2R5E (110401876): serine/threonine-protein phosphatase 2A 56 kDa regulatory subunit epsilon isoform isoform X1 [K11584]
- PPP2R5C (110401932): serine/threonine-protein phosphatase 2A 56 kDa regulatory subunit gamma isoform isoform X1 [K11584]
- 110391774: serine/threonine-protein phosphatase 2A 65 kDa regulatory subunit [K03456]
- PPP2CB (110397684): serine/threonine-protein phosphatase 2A catalytic subunit beta isoform [K04382; EC 3.1.3.16]
- PPP2CA (110405289): serine/threonine-protein phosphatase 2A catalytic subunit alpha isoform [K04382; EC 3.1.3.16]
- PLCZ1 (110395900): 1-phosphatidylinositol 4,5-bisphosphate phosphodiesterase zeta-1 isoform X1 [K05861; EC 3.1.4.11]
- ITPR1 (110404652): inositol 1,4,5-trisphosphate receptor type 1 isoform X1 [K04958]
- ITPR2 (110396437): inositol 1,4,5-trisphosphate receptor type 2 isoform X1 [K04959]
- ITPR3 (110388144): LOW QUALITY PROTEIN: inositol 1,4,5-trisphosphate receptor type 3 [K04960]
- 110392216: calmodulin, striated muscle [K02183]
- CALM2 (110396315): calmodulin-2 [K02183]
- CALM1 (110401188): calmodulin-1 [K02183]
- CALML4 (110403952): calmodulin-like protein 4 [K02183]
- 110391318: serine/threonine-protein phosphatase 2B catalytic subunit gamma isoform [K04348; EC 3.1.3.16]
- PPP3CA (110397833): serine/threonine-protein phosphatase 2B catalytic subunit alpha isoform isoform X1 [K04348; EC 3.1.3.16]
- PPP3CB (110400477): serine/threonine-protein phosphatase 2B catalytic subunit beta isoform isoform X1 [K04348; EC 3.1.3.16]
- PPP3R1 (110396552): calcineurin subunit [K06268]
- CAMK2B (110387161): calcium/calmodulin-dependent protein kinase type II subunit beta isoform X1 [K04515; EC 2.7.11.17]
- CAMK2D (110397346): calcium/calmodulin-dependent protein kinase type II subunit delta isoform X1 [K04515; EC 2.7.11.17]
- CAMK2G (110399309): calcium/calmodulin-dependent protein kinase type II subunit gamma isoform X1 [K04515; EC 2.7.11.17]
- CAMK2A (110405364): calcium/calmodulin-dependent protein kinase type II subunit alpha isoform X1 [K04515; EC 2.7.11.17]
